# Protein homeostasis > ubiquitin-proteasome system > ubiquitin-fold protein conjugation > Cullin-based ubiquitylation complexes > CUL4-DDB1 E3 ubiquitin ligase complexes > substrate adaptor activities > substrate adaptor (OZS3)

Organism: Micromonas commoda
Source: MapMan bin assignment (PLAZA 5.0)

Genes assigned to this bin (1):
- MCO16G174

Identifier: 19.2.2.8.3.4.1
Parent bin: Protein homeostasis > ubiquitin-proteasome system > ubiquitin-fold protein conjugation > Cullin-based ubiquitylation complexes > CUL4-DDB1 E3 ubiquitin ligase complexes > substrate adaptor activities
